Sulfur metabolism in unclassified Ruminococcaceae (metagenomic species pangenome msp_0784)
Subsystem of Gut microbiome atlas model msp_0784, a genome-scale metabolic model of unclassified Ruminococcaceae (metagenomic species pangenome msp_0784). It holds 3 reactions.
The model file names no subsystems; reactions are grouped by the subsystem or pathway that their identifiers have in BiGG, VMH, KEGG or MetaCyc, so a group may be only a fragment of its pathway.

1. 3'-Phospho-5'-adenylyl sulfate 3'(2')-phosphohydrolase, EC 3.1.3.7
   H2O + 3-phosphoadenylylsulfate -> Phosphate + H+ + APS  (cytosol)

2. Sulfur:oxygen oxidoreductase, EC 1.13.11.18
   H2O + O2 + S -> H+ + Sulfite  (cytosol)

3. Sulfite:oxygen oxidoreductase, EC 1.8.3.1
   H2O + O2 + Sulfite -> H2O2 + Sulfate + H+  (cytosol)